Organism: Mangrovibacillus cuniculi R1DC41, genome GCF_015482585.1 (Bacilli); 1 of 9 orthologous groups of one pathway present.

- LpxD, UDP-3-O-[3-hydroxymyristoyl] glucosamine N-acyltransferase (COG1044; EC 2.3.1.191): G8O30_RS12190 (WP_239672331.1, 335 aa)
  a UDP-3-O-[(3R)-3-hydroxyacyl]-alpha-D-glucosamine + a (3R)-hydroxyacyl-[ACP] = a UDP-2-N,3-O-bis[(3R)-3-hydroxyacyl]-alpha-D-glucosamine + holo-[ACP] + H(+)
Not found in this genome: LpxA (COG1043), LpxC (COG0774), LpxB (COG0763), LpxK (COG1663), KdsA (COG2877), KdsB (COG1212), KdtA (COG1519), LpxP (COG1560)

Pathway or system: Lipid A biosynthesis.
